NADH dehydrogenase in Gudongella oleilytica W6

Genome GCF_004101785.1 (Tissierellia); 4 of 15 orthologous groups present.

- NuoG, NADH dehydrogenase/NADH:ubiquinone oxidoreductase 75 kD subunit (chain G) (COG1034; EC 7.1.1.2): EC328_RS10975 (WP_128426833.1, 318 aa)
  a ubiquinone + NADH + 5 H(+)(in) = a ubiquinol + NAD(+) + 4 H(+)(out)
- NuoI, Formate hydrogenlyase subunit 6/NADH:ubiquinone oxidoreductase 23 kD subunit (chain I) (COG1143; EC 7.1.1.2): EC328_RS08570 (WP_128426399.1, 73 aa), EC328_RS09745 (WP_128426611.1, 270 aa), EC328_RS10505 (WP_128426742.1, 376 aa), EC328_RS10980 (WP_240671562.1, 528 aa)
  a ubiquinone + NADH + 5 H(+)(in) = a ubiquinol + NAD(+) + 4 H(+)(out)
- NuoF, NADH:ubiquinone oxidoreductase, NADH-binding 51 kD subunit (chain F) (COG1894; EC 7.1.1.2): EC328_RS03025 (WP_128425432.1, 610 aa), EC328_RS07305 (WP_128426163.1, 581 aa), EC328_RS10075 (WP_128426671.1, 625 aa), EC328_RS10980 (WP_240671562.1, 528 aa)
  a ubiquinone + NADH + 5 H(+)(in) = a ubiquinol + NAD(+) + 4 H(+)(out)
- NuoE, NADH:ubiquinone oxidoreductase 24 kD subunit (chain E) (COG1905; EC 7.1.1.2): EC328_RS07310 (WP_206363830.1, 177 aa), EC328_RS10080 (WP_128426672.1, 159 aa), EC328_RS11775 (WP_240671492.1, 161 aa)
  a ubiquinone + NADH + 5 H(+)(in) = a ubiquinol + NAD(+) + 4 H(+)(out)
Not found in this genome: NuoB (COG0377), NuoD (COG0649), NuoK (COG0713), NuoA (COG0838), NuoJ (COG0839), NuoC (COG0852), NuoH (COG1005), NuoN (COG1007), NuoM (COG1008), NuoL (COG1009), NDUFA12 (COG3761)
